NAD(+) biosynthesis in Roseibium marinum

Class: Cofactor biosynthesis. Proteins placed by automatic annotation (unreviewed entries).

Sub-pathway: iminoaspartate from L-aspartate (oxidase route)
Step 1 of 1: L-aspartate oxidase (EC 1.4.3.16). Genes: CLV41_1011244 (A0A2S3V472)
  L-aspartate + O2 = iminosuccinate + H2O2 [RHEA:25876]

Sub-pathway: quinolinate from L-kynurenine
Step 2 of 3: kynureninase (EC 3.7.1.3). Genes: kynU (CLV41_1011001, A0A2S3V3Q8)
  3-hydroxy-L-kynurenine + H2O = 3-hydroxyanthranilate + L-alanine + H(+) [RHEA:25143]
  L-kynurenine + H2O = anthranilate + L-alanine + H(+) [RHEA:16813]

Sub-pathway: quinolinate from iminoaspartate
Step 1 of 1: quinolinate synthase (EC 2.5.1.72). Genes: nadA (CLV41_1011243, A0A2S3V4R9)
  iminosuccinate + dihydroxyacetone phosphate = quinolinate + phosphate + 2 H2O + H(+) [RHEA:25888]

Sub-pathway: nicotinate D-ribonucleotide from quinolinate
Step 1 of 1: nicotinate-nucleotide diphosphorylase (carboxylating) (EC 2.4.2.19). Genes: CLV41_1011245 (A0A2S3V4E1)
  nicotinate beta-D-ribonucleotide + CO2 + diphosphate = quinolinate + 5-phospho-alpha-D-ribose 1-diphosphate + 2 H(+) [RHEA:12733]

Sub-pathway: deamido-NAD(+) from nicotinate D-ribonucleotide
Step 1 of 1: nicotinate-nucleotide adenylyltransferase (EC 2.7.7.18). Genes: nadD (CLV41_101694, A0A2S3V2P2)
  nicotinate beta-D-ribonucleotide + ATP + H(+) = deamido-NAD(+) + diphosphate [RHEA:22860]

Sub-pathway: NAD(+) from deamido-NAD(+) (L-Gln route)
Step 1 of 1: NAD(+) synthase (glutamine-hydrolyzing) (EC 6.3.5.1). Genes: nadE (CLV41_111108, A0A2S3UMA7)
  deamido-NAD(+) + L-glutamine + ATP + H2O = L-glutamate + AMP + diphosphate + NAD(+) + H(+) [RHEA:24384]
